A KEGG organism pathway
Organism: Kluyveromyces lactis (Eukaryotes > Fungi > Ascomycetes > Saccharomycetes)
Derived from the reference map by orthology, which does not show that the pathway is active here.

## Interactions and regulation (reference wiring, genes placed by orthology)
- KLLA0_A03883g [VAMP4] activates KLLA0_C15961g [STX1B_2_3].
- KLLA0_A03883g [VAMP4] activates the complex of KLLA0_A10681g [STX16] + KLLA0_E03543g [TLG1] + KLLA0_B10285g [VTI1].
- KLLA0_D02684g [YKT6] activates the complex of KLLA0_B10285g [VTI1] + KLLA0_F07777g [STX8]/KLLA0_A01672g [VAM7] + KLLA0_C13233g [VAM3].
- KLLA0_B13431g [SFT1] activates the complex of KLLA0_D02684g [YKT6] + KLLA0_E00639g [GOSR1] + KLLA0_F17798g [STX5].
- KLLA0_D13992g [BET1] activates the complex of KLLA0_F20251g [SEC22] + KLLA0_D05775g [GOSR2] + KLLA0_F17798g [STX5].
- KLLA0_F20251g [SEC22] activates the complex of KLLA0_C12300g [SEC20] + KLLA0_F06644g [USE1] + KLLA0_A07821g [STX18].

## Genes
- KLLA0_C15961g: uncharacterized protein [K08486]
- KLLA0_C13233g: uncharacterized protein [K21155]
- KLLA0_A10681g: uncharacterized protein [K08489]
- KLLA0_F17798g: uncharacterized protein [K08490]
- KLLA0_A07821g: uncharacterized protein [K08492]
- KLLA0_B10285g: uncharacterized protein [K08493]
- KLLA0_E00639g: uncharacterized protein [K08495]
- KLLA0_D05775g: uncharacterized protein [K08496]
- KLLA0_C12300g: uncharacterized protein [K08497]
- KLLA0_E03543g: uncharacterized protein [K08499]
- KLLA0_F07777g: uncharacterized protein [K08501]
- KLLA0_A01672g: uncharacterized protein [K08502]
- KLLA0_D13992g: uncharacterized protein [K08504]
- KLLA0_B13431g: uncharacterized protein [K08505]
- KLLA0_F06644g: uncharacterized protein [K08507]
- KLLA0_A03883g: uncharacterized protein [K08513]
- KLLA0_D02684g: uncharacterized protein [K08516]
- KLLA0_F20251g: uncharacterized protein [K08517]

This pathway is SNARE interactions in vesicular transport - Kluyveromyces lactis.
KEGG pathway kla04130
Class: Genetic Information Processing > Folding, sorting and degradation
